DHX58
Organism: Homo sapiens
Evidence: text mining, prediction, high-throughput screens or automatic expansion of pathway diagrams; not curated as such by hand
Identifier: Q96C10
Protein name: ATP-dependent RNA helicase DHX58

Text-mined or predicted regulation:
1. Transcription factors without a cited paper, each regulates transcription of DHX58: CEBPA, CTCF, EGR1, ETS1, HNF4A, MITF [PAZAR, DoRothEA confidence D]; STAT1 [ENCODE-proximal]; STAT2 [ARACNe-GTEx, ENCODE-proximal, HOCOMOCO, ReMap, DoRothEA confidence B]